Organism: Brassica napus
Source: MapMan bin assignment (PLAZA 5.0)

Mitotic kinase (2):
A09p58770 C08p42090

Protein (6):
A01p35090, A02p15880, A08p03470, C01p44520, C02p26340, C03p89380

Protein (2):
C09p38660, A10p08680

Protein (4):
A06p42320, A09p25100, C07p35010, C09p32160

Protein (8):
A05p11970, A10p30760, C01p41420, C04p15520, C04p63070, C05p49160, C06p34250, C09p71250

Mitotic kinase (4):
A07p27860, A07p43040, C06p30850, C06p51690

Protein (2):
C01p09340, A01p08300

Protein (3):
A07p43010, C02p34910, C06p51630

MapMan bin: Cell cycle organisation > mitosis and meiosis > sister chromatid separation > spindle assembly checkpoint machinery
Identifier: 13.3.4.5
Parent bin: Cell cycle organisation > mitosis and meiosis > sister chromatid separation
Child terms with annotated genes: Cell cycle organisation > mitosis and meiosis > sister chromatid separation > spindle assembly checkpoint machinery > mitotic checkpoint kinase (BUB1) (2); Cell cycle organisation > mitosis and meiosis > sister chromatid separation > spindle assembly checkpoint machinery > checkpoint protein (BUB3) (6); Cell cycle organisation > mitosis and meiosis > sister chromatid separation > spindle assembly checkpoint machinery > checkpoint protein (MAD1) (2); Cell cycle organisation > mitosis and meiosis > sister chromatid separation > spindle assembly checkpoint machinery > checkpoint protein (MAD2) (4); Cell cycle organisation > mitosis and meiosis > sister chromatid separation > spindle assembly checkpoint machinery > checkpoint protein (MAD3/BUBR1) (8); Cell cycle organisation > mitosis and meiosis > sister chromatid separation > spindle assembly checkpoint machinery > mitotic checkpoint kinase (MPS1) (4); Cell cycle organisation > mitosis and meiosis > sister chromatid separation > spindle assembly checkpoint machinery > checkpoint protein (TANMEI) (2); Cell cycle organisation > mitosis and meiosis > sister chromatid separation > spindle assembly checkpoint machinery > checkpoint protein (RAD17) (3)
